Organism: Tarenaya hassleriana
Source: MapMan bin assignment (PLAZA 5.0)

Genes assigned to this bin (2):
- THA.LOC104804371
- THA.LOC104819583

MapMan bin: RNA processing > organelle machinery > RNA modification > C-to-U RNA editing > PPR-type RNA editing factor activities > RNA editing factor (DYW2)
Identifier: 16.11.3.3.4.18
Parent bin: RNA processing > organelle machinery > RNA modification > C-to-U RNA editing > PPR-type RNA editing factor activities
